# Neorhizobium sp. IRS_2294

Carbohydrate-active enzymes of this genome, by CAZy family (locus or protein name [GenBank protein]).
Taxonomy ID: 3421961
Lineage: cellular organisms; Bacteria; Pseudomonadati; Pseudomonadota; Alphaproteobacteria; Hyphomicrobiales; Rhizobiaceae; Rhizobium/Agrobacterium group; Neorhizobium; unclassified Neorhizobium
Glycoside Hydrolases (GH) in 50 proteins; GlycosylTransferases (GT) in 61 proteins; Carbohydrate Esterases (CE) in 4 proteins; Carbohydrate-Binding Modules (CBM) in 12 proteins

GH1 (1): ACQY1K_14055 [XTW82146.1]
GH3 (1): ACQY1K_07090 (NagZ) [XTW84016.1]
GH5 (2): ACQY1K_16490 [XTW82591.1]; ACQY1K_02260 [XTW83144.1]
GH13 (7): ACQY1K_17630 (TreS) [XTW85174.1]; ACQY1K_02725 [XTW83229.1]; ACQY1K_11585 [XTW81696.1]; ACQY1K_12215 [XTW81809.1]; ACQY1K_03725 (TreS) [XTW83412.1]; ACQY1K_21360 [XTW84728.1]; ACQY1K_12495 (TreY) [XTW81861.1]
GH15 (1): ACQY1K_13115 [XTW81978.1]
GH16 (2): ACQY1K_14850 [XTW82295.1]; ACQY1K_15015 [XTW82326.1]
GH19 (1): ACQY1K_04855 [XTW83611.1]
GH23 (6): ACQY1K_07515 [XTW84094.1]; ACQY1K_18595 [XTW85703.1]; ACQY1K_04075 [XTW83473.1]; ACQY1K_05205 [XTW83672.1]; ACQY1K_10480 [XTW81494.1]; ACQY1K_10455 [XTW84467.1]
GH25 (2): ACQY1K_10500 [XTW81498.1]; ACQY1K_21355 [XTW84727.1]
GH33 (1): ACQY1K_19590 [XTW85535.1]
GH36 (1): ACQY1K_19050 [XTW85436.1]
GH42 (1): ACQY1K_19060 [XTW85438.1]
GH43+CBM91 (2): ACQY1K_08270 [XTW84229.1]; ACQY1K_22560 [XTW84949.1]
GH77 (1): ACQY1K_20785 (MalQ) [XTW84621.1]
GH102 (1): ACQY1K_17085 (MltA) [XTW82696.1]
GH103 (4): ACQY1K_10505 [XTW81499.1]; ACQY1K_00455 [XTW84333.1]; ACQY1K_13590 [XTW82063.1]; ACQY1K_16910 [XTW82663.1]
GH130 (1): ACQY1K_20750 [XTW85721.1]
GH144 (1): ACQY1K_13370 [XTW82026.1]
GH191 (1): ACQY1K_09510 [XTW81321.1]
GHnc (2): ACQY1K_02620 [XTW84367.1]; ACQY1K_12400 [XTW81844.1]
GHnc+GH13 (1): ACQY1K_03730 [XTW83413.1]
GT1 (2): ACQY1K_04185 [XTW83492.1]; ACQY1K_04195 [XTW83493.1]
GT2 (13): ACQY1K_01125 [XTW82942.1]; ACQY1K_14835 [XTW82292.1]; ACQY1K_14875 [XTW82300.1]; ACQY1K_02375 (BcsA) [XTW83164.1]; ACQY1K_14840 [XTW82293.1]; ACQY1K_21665 (MdoH) [XTW84787.1]; ACQY1K_21150 [XTW84690.1]; ACQY1K_14830 [XTW82291.1]; ACQY1K_05130 [XTW84405.1]; ACQY1K_16685 [XTW82625.1]; ACQY1K_18160 [XTW85269.1]; ACQY1K_02010 [XTW83102.1]; ACQY1K_14865 [XTW82298.1]
GT4 (16): ACQY1K_18145 [XTW85698.1]; ACQY1K_20760 [XTW84618.1]; ACQY1K_11025 [XTW84473.1]; ACQY1K_21680 [XTW84790.1]; ACQY1K_05995 [XTW84416.1]; ACQY1K_18150 [XTW85267.1]; ACQY1K_20415 [XTW84553.1]; ACQY1K_20410 [XTW85684.1]; ACQY1K_04230 [XTW84388.1]; ACQY1K_04125 [XTW83482.1]; ACQY1K_20815 [XTW84626.1]; ACQY1K_21800 [XTW84811.1]; ACQY1K_02250 [XTW83142.1]; ACQY1K_04135 (fragment) [XTW83484.1]; ACQY1K_11600 [XTW81699.1]; ACQY1K_18155 [XTW85268.1]
GT4+GH1 (1): ACQY1K_20820 [XTW84627.1]
GT5 (2): ACQY1K_13790 (GlgA) [XTW82097.1]; ACQY1K_14595 (GlgA) [XTW82247.1]
GT8 (1): ACQY1K_13175 [XTW81989.1]
GT19 (1): ACQY1K_07970 (LpxB) [XTW84177.1]
GT20 (1): ACQY1K_01320 (OtsA) [XTW82979.1]
GT21 (1): ACQY1K_11465 [XTW81675.1]
GT26 (2): ACQY1K_20425 [XTW84555.1]; ACQY1K_02245 (fragment) [XTW83141.1]
GT28 (1): ACQY1K_10395 (MurG) [XTW81479.1]
GT30 (1): ACQY1K_03375 (WaaA) [XTW83348.1]
GT32 (1): ACQY1K_04220 [XTW83498.1]
GT35 (1): ACQY1K_13775 [XTW82094.1]
GT41 (1): ACQY1K_02475 [XTW83183.1]
GT51 (4): ACQY1K_06475 [XTW83902.1]; ACQY1K_02340 (PbpC) [XTW83157.1]; ACQY1K_00565 [XTW82842.1]; ACQY1K_16060 (MtgA) [XTW82516.1]
GT83 (2): ACQY1K_05125 [XTW83658.1]; ACQY1K_01785 [XTW83062.1]
GT84+GH189+GH94 (1): ACQY1K_16110 [XTW82525.1]
GT107 (2): ACQY1K_09860 [XTW81382.1]; ACQY1K_04170 [XTW83491.1]
GT119 (1): ACQY1K_10400 (FtsW) [XTW81480.1]
GTnc (6): ACQY1K_20805 [XTW84625.1]; ACQY1K_21780 (fragment) [XTW84809.1]; ACQY1K_14845 [XTW82294.1]; ACQY1K_02240 [XTW83140.1]; ACQY1K_21775 [XTW84808.1]; ACQY1K_18165 [XTW85270.1]
CE4 (1): ACQY1K_11835 (PuuE) [XTW81742.1]
CE9 (2): ACQY1K_20025 [XTW85615.1]; ACQY1K_00315 (NagA) [XTW82797.1]
CE11 (1): ACQY1K_10355 (LpxC) [XTW81471.1]
CBM47 (1): ACQY1K_21755 (fragment) [XTW84804.1]
CBM48+GH13 (6): ACQY1K_14605 (GlgX) [XTW82249.1]; ACQY1K_13800 (GlgX) [XTW82099.1]; ACQY1K_03720 (GlgB) [XTW84379.1]; ACQY1K_12500 (TreZ) [XTW81862.1]; ACQY1K_13780 (GlgB) [XTW82095.1]; ACQY1K_14630 (TreZ) [XTW82253.1]
CBM50 (2): ACQY1K_13535 [XTW84501.1]; ACQY1K_05405 [XTW83709.1]
CBM50+CBM50 (1): ACQY1K_07135 [XTW84025.1]